A KEGG organism pathway
Organism: Agreia sp. COWG (Prokaryotes > Bacteria > Actinomycetota > Agreia)
Projected from a reference pathway through KEGG orthologs, so not all of it need apply to this organism.

Reaction sequence 1:
(1) L-Aspartate => 4-Phospho-L-aspartate. ATP + L-Aspartate <=> ADP + 4-Phospho-L-aspartate (R00480, EC 2.7.2.4). Catalysed by aspartate kinase: ask (AGREI_0722).
(2) 4-Phospho-L-aspartate => L-Aspartate 4-semialdehyde. L-Aspartate 4-semialdehyde + Orthophosphate + NADP+ <=> 4-Phospho-L-aspartate + NADPH + H+ (R02291, EC 1.2.1.11). Catalysed by aspartate-semialdehyde dehydrogenase: asd (AGREI_0723).
(3) L-Aspartate 4-semialdehyde <=> L-Homoserine. L-Homoserine + NAD+ <=> L-Aspartate 4-semialdehyde + NADH + H+ (R01773, EC 1.1.1.3). Catalysed by homoserine dehydrogenase: hom (AGREI_1865). Alternatively: L-Homoserine + NADP+ <=> L-Aspartate 4-semialdehyde + NADPH + H+ (R01775, EC 1.1.1.3). Catalysed by homoserine dehydrogenase: hom.
(4) L-Homoserine => O-Phospho-L-homoserine. ATP + L-Homoserine <=> ADP + O-Phospho-L-homoserine (R01771, EC 2.7.1.39). Catalysed by homoserine kinase: thrB (AGREI_1863).
(5) O-Phospho-L-homoserine => L-Threonine. O-Phospho-L-homoserine + H2O <=> L-Threonine + Orthophosphate (R01466, EC 4.2.3.1). Catalysed by threonine synthase: thrC (AGREI_1864).

Reaction sequence 2:
(1) 3-Phospho-D-glycerate <=> 3-Phosphonooxypyruvate. 3-Phospho-D-glycerate + NAD+ <=> 3-Phosphonooxypyruvate + NADH + H+ (R01513, EC 1.1.1.95). Catalysed by D-3-phosphoglycerate dehydrogenase / 2-oxoglutarate reductase: serA (AGREI_0905).
(2) 3-Phosphonooxypyruvate <=> O-Phospho-L-serine. O-Phospho-L-serine + 2-Oxoglutarate <=> 3-Phosphonooxypyruvate + L-Glutamate (R04173, EC 2.6.1.52). Catalysed by phosphoserine aminotransferase: serC (AGREI_2283).
(3) O-Phospho-L-serine => L-Serine. O-Phospho-L-serine + H2O <=> L-Serine + Orthophosphate (R00582, EC 3.1.3.3). Catalysed by phosphoserine phosphatase: serB (AGREI_1509).

Reaction sequence 3:
(1) Glycine + Lipoylprotein <=> [Protein]-S8-aminomethyldihydrolipoyllysine + CO2 (R03425, EC 1.4.4.2). Catalysed by glycine cleavage system P protein (glycine dehydrogenase): gcvP (AGREI_2054).
(2) [Protein]-S8-aminomethyldihydrolipoyllysine + Tetrahydrofolate <=> Dihydrolipoylprotein + 5,10-Methylenetetrahydrofolate + Ammonia (R04125, EC 2.1.2.10). Catalysed by glycine cleavage system T protein (aminomethyltransferase): gcvT (AGREI_2056).
(3) Dihydrolipoylprotein => Lipoylprotein. Dihydrolipoylprotein + NAD+ <=> Lipoylprotein + NADH + H+ (R03815, EC 1.8.1.4). Catalysed by dihydrolipoyl dehydrogenase: lpdV (AGREI_1653), lpdC (AGREI_2103).
(4) From the substrate of step 2: Glycine + Tetrahydrofolate => Ammonia + 5,10-Methylenetetrahydrofolate. Glycine + Tetrahydrofolate + NAD+ <=> 5,10-Methylenetetrahydrofolate + Ammonia + CO2 + NADH + H+ (R01221, EC 1.4.1.27). Catalysed by glycine cleavage system P protein (glycine dehydrogenase): gcvP; dihydrolipoyl dehydrogenase: lpdV, lpdC; glycine cleavage system T protein (aminomethyltransferase): gcvT; glycine cleavage system H protein: gcvH (AGREI_2055).

Reaction sequence 4 (genes listed for only part of it):
(1) Betaine => N,N-Dimethylglycine. Reaction R13016. No gene is listed for this step.
(2) N,N-Dimethylglycine => Sarcosine. Reaction R01564 or R01565 or R13028. No gene is listed for this step.
(3) Sarcosine => Glycine. Sarcosine + H2O + Oxygen <=> Glycine + Formaldehyde + Hydrogen peroxide (R00610, EC 1.5.3.1). Catalysed by sarcosine oxidase: AGREI_0642.
(4) Glycine <=> L-Serine. 5,10-Methylenetetrahydrofolate + Glycine + H2O <=> Tetrahydrofolate + L-Serine (R00945, EC 2.1.2.1). Catalysed by glycine hydroxymethyltransferase: glyA (AGREI_2342).
(5) L-Serine => Pyruvate. L-Serine <=> Pyruvate + Ammonia (R00220, EC 4.3.1.17, 4.3.1.19). Catalysed by L-serine dehydratase: sdaA (AGREI_2169); threonine dehydratase: tdcB (AGREI_2086).

Further reactions:
- L-Serine + L-Homocysteine => L-Cystathionine. L-Serine + L-Homocysteine <=> L-Cystathionine + H2O (R01290, EC 4.2.1.22). Catalysed by cystathionine beta-synthase: AGREI_0613, AGREI_2179.
- Betaine aldehyde => Betaine. Betaine aldehyde + NAD+ + H2O <=> Betaine + NADH + 2 H+ (R02565, EC 1.2.1.8). Catalysed by betaine-aldehyde dehydrogenase: prr (AGREI_2780).
- Betaine aldehyde => Betaine. Betaine aldehyde + NADP+ + H2O <=> Betaine + NADPH + 2 H+ (R02566, EC 1.2.1.8). Catalysed by betaine-aldehyde dehydrogenase: prr.
- L-Threonine <=> Glycine. L-Threonine <=> Glycine + Acetaldehyde (R00751, EC 4.1.2.48). Catalysed by threonine aldolase: ltaE (AGREI_2772).
- Aminoacetone => Methylglyoxal. Aminoacetone + H2O + Oxygen <=> Methylglyoxal + Ammonia + Hydrogen peroxide (R02529, EC 1.4.3.21). Catalysed by primary-amine oxidase: maoII (AGREI_2782).
- Glycine <=> L-Allothreonine. L-Allothreonine <=> Glycine + Acetaldehyde (R06171, EC 4.1.2.48). Catalysed by threonine aldolase: ltaE.
- L-Threonine => 2-Oxobutanoate. L-Threonine <=> 2-Oxobutanoate + Ammonia (R00996, EC 4.3.1.19). Catalysed by threonine dehydratase: tdcB.
- L-Serine => L-Cysteine. L-Serine + Hydrogen sulfide <=> L-Cysteine + H2O (R00891, EC 4.2.1.22). Catalysed by cystathionine beta-synthase: AGREI_0613, AGREI_2179.
- L-Serine => L-Tryptophan. L-Serine + Indoleglycerol phosphate <=> L-Tryptophan + D-Glyceraldehyde 3-phosphate + H2O (R02722, EC 4.2.1.20). Catalysed by tryptophan synthase alpha chain: trpA (AGREI_1558); tryptophan synthase beta chain: trpB (AGREI_1559).
- D-Glycerate => 2-Phospho-D-glycerate. D-Glycerate + ATP <=> 2-Phospho-D-glycerate + ADP (R08572, EC 2.7.1.165). Catalysed by glycerate 2-kinase: garK (AGREI_2933).
- 2-Phospho-D-glycerate <=> 3-Phospho-D-glycerate (R01518, EC 5.4.2.11). Catalysed by 2,3-bisphosphoglycerate-dependent phosphoglycerate mutase: gpmA (AGREI_2313).

The pathway described above: Glycine, serine and threonine metabolism - Agreia sp. COWG
KEGG pathway agx00260
Class: Metabolism > Amino acid metabolism

Modules complete in this genome:
- Serine biosynthesis, glycerate-3P => serine (M00020)
- Threonine biosynthesis, aspartate => homoserine => threonine (M00018)
- Glycine cleavage system (M00621)
